AGORA2 Bacteroidetes bacterium oral taxon 272 str F0290: Lysine metabolism
Organism: Bacteroidetes bacterium oral taxon 272 str F0290
3 reactions and 2 genes.

1. diaminopimelate decarboxylase, EC 4.1.1.20
   meso-2,6-Diaminoheptanedioate + H+ -> CO2 + L-lysine  (cytosol)
   Genes: HMPREF9012_RS02415

2. Lysine 2,3-aminomutase (EC 5.4.3.2)
   L-lysine <-> (3S)-3,6-Diaminohexanoate  (cytosol)
   Genes: HMPREF9012_RS06350

3. L-2-Amino-6-oxopimelate conversion to 2,3,4,5-Tetrahydrodipicolinate (spontaneous)
   L-2-Amino-6-oxopimelate -> H2O + H+ + 2,3,4,5-Tetrahydrodipicolinate  (cytosol)